Organism: Methanosarcina horonobensis HB-1 = JCM 15518. Proteins placed by automatic annotation (unreviewed entries).

Sub-pathway: isopentenyl diphosphate from (R)-mevalonate
Step 1 of 3: mevalonate kinase (EC 2.7.1.36). Genes: mvk (MSHOH_3626, A0A0E3SDG1)
  (R)-mevalonate + ATP = (R)-5-phosphomevalonate + ADP + H(+) [RHEA:17065]

Pathway: isopentenyl diphosphate biosynthesis via mevalonate pathway (isoprenoid biosynthesis) in Methanosarcina horonobensis HB-1 = JCM 15518.
